Chromatin organisation > post-translational histone modification > histone acetylation
Zoysia japonica ssp. nagirizaki, MapMan bin assignment (PLAZA 5.0)

Identifier: 12.3.1
Parent bin: Chromatin organisation > post-translational histone modification
Child terms with annotated genes: Chromatin organisation > post-translational histone modification > histone acetylation > NuA4 histone acetyltransferase complex (17); Chromatin organisation > post-translational histone modification > histone acetylation > histone acetyltransferase (HAC/HPCAT) (1)

Chromatin organisation > post-translational histone modification > histone acetylation > NuA4 histone acetyltransferase complex (17):
Zjn_sc00001.1.g02210.1.sm.mkhc, Zjn_sc00002.1.g14660.1.sm.mkhc, Zjn_sc00002.1.g17230.1.sm.mkhc, Zjn_sc00003.1.g12660.1.sm.mkhc, Zjn_sc00003.1.g15040.1.am.mkhc, Zjn_sc00008.1.g09930.1.sm.mkhc, Zjn_sc00012.1.g02930.1.am.mkhc, Zjn_sc00018.1.g03380.1.sm.mkhc, Zjn_sc00021.1.g01830.1.sm.mkhc, Zjn_sc00027.1.g03250.1.sm.mkhc, Zjn_sc00027.1.g04980.1.sm.mkhc, Zjn_sc00036.1.g03870.1.sm.mkhc, Zjn_sc00067.1.g02560.1.sm.mkhc, Zjn_sc00085.1.g01040.1.am.mkhc, Zjn_sc00200.1.g00300.1.sm.mkhc, Zjn_sc02076.1.g00010.1.sm.mk, Zjn_sc13034.1.g00010.1.sm.mkhc

Chromatin organisation > post-translational histone modification > histone acetylation > histone acetyltransferase (HAC/HPCAT) (1):
Zjn_sc00045.1.g04370.1.sm.mkhc
